Cell cycle organisation > DNA replication > preinitiation > origin recognition complex > component ORC1
Chara braunii, MapMan bin assignment (PLAZA 5.0)

Identifier: 13.2.1.1.1
Parent bin: Cell cycle organisation > DNA replication > preinitiation > origin recognition complex

Genes assigned to this bin (1):
- CBR_g41485
